Pathway: Cysteine and methionine metabolism - Rossellomorea marisflavi
KEGG pathway rmf00270
Organism: Rossellomorea marisflavi (Prokaryotes > Bacteria > Bacilli > Rossellomorea)
Projected from a reference pathway through KEGG orthologs, so not all of it need apply to this organism.
Class: Metabolism > Amino acid metabolism

Cysteine and methionine are sulfur-containing amino acids. Cysteine is synthesized from serine through different pathways in different organism groups. In bacteria and plants, cysteine is converted from serine (via acetylserine) by transfer of hydrogen sulfide. In animals, methionine-derived homocysteine is used as sulfur source and its condensation product with serine (cystathionine) is converted to cysteine. Cysteine is metabolized to pyruvate in multiple routes. Methionine is an essential amino acid, which animals cannot synthesize. In bacteria and plants, methionine is synthesized from aspartate. S-Adenosylmethionine (SAM), synthesized from methionine and ATP, is a methyl group donor in many important transfer reactions including DNA methylation for regulation of gene expression. SAM may also be used to regenerate methionine in the methionine salvage pathway.

[Cysteine biosynthesis, methionine => cysteine (module M00609, complete in this genome)]
1. L-Methionine => S-Adenosyl-L-methionine. Orthophosphate + Diphosphate + S-Adenosyl-L-methionine <=> ATP + L-Methionine + H2O (R00177, EC 2.5.1.6). Catalysed by S-adenosylmethionine synthetase: D5E69_16845.
2. S-Adenosyl-L-methionine <=> S-Adenosyl-L-homocysteine (R10404, EC 2.1.1.-). Catalysed by putative AdoMet-dependent methyltransferase: D5E69_05865, D5E69_15375.
3. S-Adenosyl-L-homocysteine => S-Ribosyl-L-homocysteine. S-Adenosyl-L-homocysteine + H2O <=> S-Ribosyl-L-homocysteine + Adenine (R00194, EC 3.2.2.9). Catalysed by adenosylhomocysteine nucleosidase: D5E69_01350, D5E69_04200, mtnN (D5E69_15370).
4. S-Ribosyl-L-homocysteine => L-Homocysteine. S-Ribosyl-L-homocysteine <=> (S)-4,5-Dihydroxypentane-2,3-dione + L-Homocysteine (R01291, EC 4.4.1.21). Catalysed by S-ribosylhomocysteine lyase: D5E69_16960.
5. L-Homocysteine => L-Cystathionine. O-Acetyl-L-serine + L-Homocysteine <=> L-Cystathionine + Acetate (R10305, EC 2.5.1.134). Catalysed by cystathionine beta-synthase (O-acetyl-L-serine): D5E69_15365.
6. L-Cystathionine <=> L-Cysteine. L-Cystathionine + H2O <=> L-Cysteine + Ammonia + 2-Oxobutanoate (R01001, EC 4.4.1.1). Catalysed by cystathionine gamma-lyase / homocysteine desulfhydrase: D5E69_15360.

[Cysteine biosynthesis, serine => cysteine (module M00021, complete in this genome)]
1. L-Serine <=> O-Acetyl-L-serine. L-Serine + Acetyl-CoA <=> O-Acetyl-L-serine + CoA (R00586, EC 2.3.1.30). Catalysed by serine O-acetyltransferase: cysE (D5E69_00625), D5E69_19665.
2. O-Acetyl-L-serine + Hydrogen sulfide => L-Cysteine. O-Acetyl-L-serine + Hydrogen sulfide <=> L-Cysteine + Acetate (R00897, EC 2.5.1.47). Catalysed by cysteine synthase: cysK (D5E69_00455), cysK (D5E69_16720).

[Methionine salvage pathway (module M00034, partly present)]
1. L-Methionine => S-Adenosyl-L-methionine. Reaction R00177 (D5E69_16845), as in step 1 of module M00609.
2. S-Adenosyl-L-methionine => S-Adenosylmethioninamine. S-Adenosyl-L-methionine + H+ <=> S-Adenosylmethioninamine + CO2 (R00178, EC 4.1.1.50). Catalysed by S-adenosylmethionine decarboxylase: speD (D5E69_12155), D5E69_16210.
3. S-Adenosylmethioninamine => 5'-Methylthioadenosine. S-Adenosylmethioninamine + Putrescine <=> 5'-Methylthioadenosine + Spermidine (R01920, EC 2.5.1.16). Catalysed by spermidine synthase: speE (D5E69_04510), speE (D5E69_21215).
4. 5'-Methylthioadenosine => 5-Methylthio-D-ribose. 5'-Methylthioadenosine + H2O <=> Adenine + 5-Methylthio-D-ribose (R01401, EC 3.2.2.9). Catalysed by adenosylhomocysteine nucleosidase: D5E69_01350, D5E69_04200, mtnN.
5. 5-Methylthio-D-ribose => S-Methyl-5-thio-D-ribose 1-phosphate. ATP + 5-Methylthio-D-ribose <=> ADP + S-Methyl-5-thio-D-ribose 1-phosphate (R04143, EC 2.7.1.100). Catalysed by 5-methylthioribose kinase: D5E69_09015.
  Alternative to steps 4-5: 5'-Methylthioadenosine => S-Methyl-5-thio-D-ribose 1-phosphate. 5'-Methylthioadenosine + Orthophosphate <=> Adenine + S-Methyl-5-thio-D-ribose 1-phosphate (R01402, EC 2.4.2.28). Catalysed by purine-nucleoside/S-methyl-5'-thioadenosine phosphorylase / adenosine deaminase: pgeF (D5E69_09745).
6. S-Methyl-5-thio-D-ribose 1-phosphate <=> S-Methyl-5-thio-D-ribulose 1-phosphate (R04420, EC 5.3.1.23). Catalysed by methylthioribose-1-phosphate isomerase: mtnA (D5E69_09010).
7. S-Methyl-5-thio-D-ribulose 1-phosphate => 2,3-Diketo-5-methylthiopentyl-1-phosphate. S-Methyl-5-thio-D-ribulose 1-phosphate <=> 2,3-Diketo-5-methylthiopentyl-1-phosphate + H2O (R07392, EC 4.2.1.109). Catalysed by methylthioribulose-1-phosphate dehydratase: D5E69_09040.
8. 2,3-Diketo-5-methylthiopentyl-1-phosphate <=> 2-Hydroxy-3-keto-5-methylthiopentenyl-1-phosphate (R07393, EC 5.3.2.5). Catalysed by 2,3-diketo-5-methylthiopentyl-1-phosphate enolase: D5E69_09030.
9. 2-Hydroxy-3-keto-5-methylthiopentenyl-1-phosphate => 1,2-Dihydroxy-5-(methylthio)pent-1-en-3-one. 2-Hydroxy-3-keto-5-methylthiopentenyl-1-phosphate + H2O <=> 1,2-Dihydroxy-5-(methylthio)pent-1-en-3-one + Orthophosphate (R07394, EC 3.1.3.87). Catalysed by 2-hydroxy-3-keto-5-methylthiopentenyl-1-phosphate phosphatase: D5E69_09035.
10. 1,2-Dihydroxy-5-(methylthio)pent-1-en-3-one => 4-Methylthio-2-oxobutanoic acid. 1,2-Dihydroxy-5-(methylthio)pent-1-en-3-one + Oxygen <=> 4-Methylthio-2-oxobutanoic acid + Formate (R07364, EC 1.13.11.54). Catalysed by 1,2-dihydroxy-3-keto-5-methylthiopentene dioxygenase: D5E69_09045.
11. 4-Methylthio-2-oxobutanoic acid => L-Methionine. Reaction R07396 or R12507. No gene is listed for this step.

[Methionine biosynthesis, aspartate => homoserine => methionine (module M00017, partly present)]
1. L-Aspartate => 4-Phospho-L-aspartate. ATP + L-Aspartate <=> ADP + 4-Phospho-L-aspartate (R00480, EC 2.7.2.4). Catalysed by aspartate kinase: dapG (D5E69_10405), D5E69_16040, D5E69_18050.
2. 4-Phospho-L-aspartate => L-Aspartate 4-semialdehyde. L-Aspartate 4-semialdehyde + Orthophosphate + NADP+ <=> 4-Phospho-L-aspartate + NADPH + H+ (R02291, EC 1.2.1.11). Catalysed by aspartate-semialdehyde dehydrogenase: asd (D5E69_10400).
3. L-Aspartate 4-semialdehyde <=> L-Homoserine. L-Homoserine + NAD+ <=> L-Aspartate 4-semialdehyde + NADH + H+ (R01773, EC 1.1.1.3). Catalysed by homoserine dehydrogenase: D5E69_02685, D5E69_18055. Alternatively: L-Homoserine + NADP+ <=> L-Aspartate 4-semialdehyde + NADPH + H+ (R01775, EC 1.1.1.3). Catalysed by homoserine dehydrogenase: D5E69_02685, D5E69_18055.
4. L-Homoserine <=> O-Succinyl-L-homoserine. Succinyl-CoA + L-Homoserine <=> CoA + O-Succinyl-L-homoserine (R01777, EC 2.3.1.46). Catalysed by homoserine O-acetyltransferase/O-succinyltransferase: D5E69_19095.
5. O-Succinyl-L-homoserine => L-Cystathionine. Reaction R03260. No gene is listed for this step.
6. From the product of step 3: L-Homoserine => O-Phospho-L-homoserine. ATP + L-Homoserine <=> ADP + O-Phospho-L-homoserine (R01771, EC 2.7.1.39). Catalysed by homoserine kinase: D5E69_02695.
7. O-Phospho-L-homoserine => L-Cystathionine. Reaction R13363. No gene is listed for this step.
8. L-Cystathionine => L-Homocysteine. L-Cystathionine + H2O <=> L-Homocysteine + Ammonia + Pyruvate (R01286, EC 4.4.1.13). Catalysed by cysteine-S-conjugate beta-lyase: metC (D5E69_10895); cysteine-S-conjugate beta-lyase: D5E69_17445, D5E69_21415.
9. L-Homocysteine => L-Methionine. 5-Methyltetrahydrofolate + L-Homocysteine <=> Tetrahydrofolate + L-Methionine (R00946, EC 2.1.1.13). Catalysed by 5-methyltetrahydrofolate--homocysteine methyltransferase: metH (D5E69_10905); methionine synthase / methylenetetrahydrofolate reductase (NADH): D5E69_10900. Alternatively: 5-Methyltetrahydropteroyltri-L-glutamate + L-Homocysteine <=> Tetrahydropteroyltri-L-glutamate + L-Methionine (R04405, EC 2.1.1.14). Catalysed by 5-methyltetrahydropteroyltriglutamate--homocysteine methyltransferase: metE (D5E69_07105).

[Further reactions]
  S-Adenosyl-L-methionine => S-Adenosyl-L-homocysteine. S-Adenosyl-L-methionine + DNA cytosine <=> S-Adenosyl-L-homocysteine + 5-Methylcytosine in DNA (R04858, EC 2.1.1.37). Catalysed by DNA (cytosine-5)-methyltransferase 1: D5E69_22985.
  L-Methionine => Methanethiol. L-Methionine + H2O <=> Methanethiol + Ammonia + 2-Oxobutanoate (R00654, EC 4.4.1.11). Catalysed by methionine-gamma-lyase: megL (D5E69_16490).
  Methanethiol => L-Methionine. O-Acetyl-L-homoserine + Methanethiol <=> L-Methionine + Acetate (R00651, EC 2.5.1.49). Catalysed by O-acetylhomoserine (thiol)-lyase: D5E69_19100.
  1,2-Dihydroxy-5-(methylthio)pent-1-en-3-one => 3-(Methylthio)propanoate. 1,2-Dihydroxy-5-(methylthio)pent-1-en-3-one + Oxygen <=> 3-(Methylthio)propanoate + Formate + CO (R07363, EC 1.13.11.53). Catalysed by 1,2-dihydroxy-3-keto-5-methylthiopentene dioxygenase: D5E69_09045.
  L-Homocysteine => L-Methionine. S-Methyl-L-methionine + L-Homocysteine <=> 2 L-Methionine (R11063, EC 2.1.1.10). Catalysed by homocysteine S-methyltransferase: mmuM (D5E69_06670).
  L-Homoserine => O-Acetyl-L-homoserine. Acetyl-CoA + L-Homoserine <=> CoA + O-Acetyl-L-homoserine (R01776, EC 2.3.1.31). Catalysed by homoserine O-acetyltransferase/O-succinyltransferase: D5E69_19095.
  O-Acetyl-L-homoserine => L-Homocysteine. O-Acetyl-L-homoserine + Hydrogen sulfide <=> L-Homocysteine + Acetate (R01287, EC 2.5.1.49). Catalysed by O-acetylhomoserine (thiol)-lyase: D5E69_19100.
  O-Acetyl-L-homoserine => L-Homocysteine. O-Acetyl-L-homoserine + Thiosulfate + Thioredoxin + H+ <=> L-Homocysteine + Sulfite + Thioredoxin disulfide + Acetate (R02026). Catalysed by O-acetylhomoserine (thiol)-lyase: D5E69_19100.
  2-Oxobutanoate <=> (S)-2-Aminobutanoate. (S)-2-Aminobutanoate + 2-Oxoglutarate <=> 2-Oxobutanoate + L-Glutamate (R10991, EC 2.6.1.42). Catalysed by branched-chain amino acid aminotransferase: ilvE (D5E69_02635).
  L-Cysteine <=> Pyruvate. L-Cysteine + H2O <=> Hydrogen sulfide + Pyruvate + Ammonia (R00782, EC 4.4.1.1, 4.4.1.13). Catalysed by cysteine-S-conjugate beta-lyase: metC; cysteine-S-conjugate beta-lyase: D5E69_17445, D5E69_21415; cystathionine gamma-lyase / homocysteine desulfhydrase: D5E69_15360.
  3-Sulfino-L-alanine => 3-Sulfinylpyruvate. 3-Sulfino-L-alanine + 2-Oxoglutarate <=> 3-Sulfinylpyruvate + L-Glutamate (R02619, EC 2.6.1.1). Catalysed by aspartate aminotransferase: D5E69_13335.
  Mercaptopyruvate => 3-Mercaptolactate. 3-Mercaptolactate + NAD+ <=> Mercaptopyruvate + NADH + H+ (R03104, EC 1.1.1.27). Catalysed by L-lactate dehydrogenase: D5E69_07730.
  Mercaptopyruvate => Pyruvate. Mercaptopyruvate + Thioredoxin <=> Hydrogen sulfide + Pyruvate + Thioredoxin disulfide (R03105, EC 2.8.1.2). Catalysed by thiosulfate/3-mercaptopyruvate sulfurtransferase: D5E69_13185.
  L-Cysteine <=> Mercaptopyruvate. L-Cysteine + 2-Oxoglutarate <=> Mercaptopyruvate + Glutamate (R00896, EC 2.6.1.1). Catalysed by aspartate aminotransferase: D5E69_13335.
  L-Cysteate <=> 3-Sulfopyruvate. L-Cysteate + 2-Oxoglutarate <=> 3-Sulfopyruvate + L-Glutamate (R02433, EC 2.6.1.1). Catalysed by aspartate aminotransferase: D5E69_13335.
  L-Cystine => Thiocysteine. L-Cystine + H2O <=> Pyruvate + Ammonia + Thiocysteine (R02408, EC 4.4.1.1, 4.4.1.13). Catalysed by cysteine-S-conjugate beta-lyase: metC; cysteine-S-conjugate beta-lyase: D5E69_17445, D5E69_21415; cystathionine gamma-lyase / homocysteine desulfhydrase: D5E69_15360.
  L-Serine => Dehydroalanine. L-Serine <=> Dehydroalanine + H2O (R00590, EC 4.3.1.17). Catalysed by L-serine dehydratase: sdaAB (D5E69_09945).
  O-Phospho-L-serine <=> 3-Phosphonooxypyruvate. O-Phospho-L-serine + 2-Oxoglutarate <=> 3-Phosphonooxypyruvate + L-Glutamate (R04173, EC 2.6.1.52). Catalysed by phosphoserine aminotransferase: serC (D5E69_18960).
  3-Phosphonooxypyruvate <=> 3-Phospho-D-glycerate. 3-Phospho-D-glycerate + NAD+ <=> 3-Phosphonooxypyruvate + NADH + H+ (R01513, EC 1.1.1.95). Catalysed by D-3-phosphoglycerate dehydrogenase / 2-oxoglutarate reductase: D5E69_18955.
  O-Phospho-L-serine => L-Cysteine. O-Phospho-L-serine + Hydrogen sulfide <=> L-Cysteine + Orthophosphate (R07274, EC 2.5.1.47). Catalysed by cysteine synthase: cysK.
  O-Phospho-L-serine => S-Sulfo-L-cysteine. O-Phospho-L-serine + Thiosulfate <=> S-Sulfo-L-cysteine + Orthophosphate (R12092, EC 2.8.5.1). Catalysed by S-sulfo-L-cysteine synthase (3-phospho-L-serine-dependent): D5E69_05065.
  L-Methionine S-oxide => L-Methionine. L-Methionine + Thioredoxin disulfide + H2O <=> L-Methionine S-oxide + Thioredoxin (R02025, EC 1.8.4.14). Catalysed by L-methionine (R)-S-oxide reductase: D5E69_16485.
  (2R)-3-Sulfolactate <=> 3-Sulfopyruvate. (2R)-3-Sulfolactate + NAD+ <=> 3-Sulfopyruvate + NADH + H+ (R07136, EC 1.1.1.37). Catalysed by malate dehydrogenase: mdh (D5E69_16265).

[Compounds on the reference map, across all species]
S-Adenosyl-L-methionine; S-Adenosyl-L-homocysteine; Pyruvate; L-Alanine; L-Aspartate; Glutathione; Sulfate; L-Serine; L-Methionine; Sulfite; L-Cysteine; 2-Oxobutanoate; L-Homocysteine; 5'-Methylthioadenosine; 3-Phospho-D-glycerate; L-Homoserine; Hydrogen sulfide; Methanethiol; L-Aspartate 4-semialdehyde; L-Cystine; L-Cysteate; 3-Sulfino-L-alanine; D-Cysteine; Mercaptopyruvate; O-Acetyl-L-serine; O-Phospho-L-serine; O-Acetyl-L-homoserine; O-Succinyl-L-homoserine; S-Adenosylmethioninamine; 4-Methylthio-2-oxobutanoic acid; 1-Aminocyclopropane-1-carboxylate; L-Homocystine; Thiocysteine; Dehydroalanine; L-Cystathionine; (S)-2-Aminobutanoate; L-Methionine S-oxide; 4-Phospho-L-aspartate; 5-Methylthio-D-ribose; N-Formylmethionine; 3-Phosphonooxypyruvate; S-Inosyl-L-homocysteine; S-Ribosyl-L-homocysteine; S-Methyl-5-thio-D-ribose 1-phosphate; S-Methyl-5-thio-D-ribulose 1-phosphate; Nicotianamine; Aminoacyl-L-methionine; S-Glutathionyl-L-cysteine; 3-Sulfinylpyruvate; 3-Sulfopyruvate; 3-Mercaptolactate; S-Sulfo-L-cysteine; Ethylene; 3-(Methylthio)propanoate; Sulfur dioxide; 1-Deoxy-D-xylulose 5-phosphate; HSO3-; (S)-3-Sulfolactate; (2R)-3-Sulfolactate; 1,2-Dihydroxy-5-(methylthio)pent-1-en-3-one; 2,3-Diketo-5-methylthiopentyl-1-phosphate; 2-Hydroxy-3-keto-5-methylthiopentenyl-1-phosphate; N-Acyl-L-homoserine lactone; 5'-S-Methyl-5'-thioinosine; gamma-L-Glutamyl-L-2-aminobutyrate; Ophthalmate; S-Methyl-1-thio-D-xylulose 5-phosphate

[Modules complete in this genome]
  Cysteine biosynthesis, serine => cysteine (M00021)
  Cysteine biosynthesis, methionine => cysteine (M00609)

[Related pathways]
  Glycolysis / Gluconeogenesis; Alanine, aspartate and glutamate metabolism; Glycine, serine and threonine metabolism; Valine, leucine and isoleucine biosynthesis; Taurine and hypotaurine metabolism; Glutathione metabolism; Pyruvate metabolism; Propanoate metabolism; Pantothenate and CoA biosynthesis; Terpenoid backbone biosynthesis; Sulfur metabolism
